Organism: Actinomadura macrotermitis. Proteins placed by automatic annotation (unreviewed entries).

Member: pyridoxal 5'-phosphate synthase (glutamine hydrolyzing) (EC 4.3.3.6). Genes: pdxS (ACRB68_78960, A0A7K0C8G9)
  aldehydo-D-ribose 5-phosphate + D-glyceraldehyde 3-phosphate + L-glutamine = pyridoxal 5'-phosphate + L-glutamate + phosphate + 3 H2O + H(+) [RHEA:31507]
Member: pyridoxal 5'-phosphate synthase (glutamine hydrolyzing) (EC 4.3.3.6); glutaminase (EC 3.5.1.2). Genes: pdxT (ACRB68_78980, A0A7K0C8H1)
  aldehydo-D-ribose 5-phosphate + D-glyceraldehyde 3-phosphate + L-glutamine = pyridoxal 5'-phosphate + L-glutamate + phosphate + 3 H2O + H(+) [RHEA:31507]
  L-glutamine + H2O = L-glutamate + NH4(+) [RHEA:15889]

Pathway: pyridoxal 5'-phosphate biosynthesis (cofactor biosynthesis) in Actinomadura macrotermitis.
